A KEGG organism pathway
Organism: Nocardiopsis dassonvillei (Prokaryotes > Bacteria > Actinomycetota > Nocardiopsis)
Projected from a reference pathway through KEGG orthologs, so not all of it need apply to this organism.

Reactions
- 4-Cresol => 4-Hydroxybenzaldehyde. 4-Cresol + 4 Oxidized azurin + H2O <=> 4-Hydroxybenzaldehyde + 4 Reduced azurin + 4 H+ (R02675, EC 1.17.9.1). Catalysed by 4-cresol dehydrogenase (hydroxylating) flavoprotein subunit: Ndas_1184.
- 2,4-Dimethylphenol => 4-Hydroxy-3-methylbenzaldehyde. 2,4-Dimethylphenol + 4 Oxidized azurin + H2O <=> 4-Hydroxy-3-methylbenzaldehyde + 4 Reduced azurin + 4 H+ (R11194, EC 1.17.9.1). Catalysed by 4-cresol dehydrogenase (hydroxylating) flavoprotein subunit: Ndas_1184.

Name of this pathway: Toluene degradation - Nocardiopsis dassonvillei
KEGG pathway nda00623
Class: Metabolism > Xenobiotics biodegradation and metabolism
